L-ascorbate biosynthesis in Phtheirospermum japonicum

Class: Cofactor biosynthesis. Proteins placed by automatic annotation (unreviewed entries).

Member: L-gulonolactone oxidase (EC 1.1.3.8). Genes: PHJA_001590500 (A0A830CJ85), PHJA_002701900 (A0A830CYK3), PHJA_002701800 (A0A830D1N8), PHJA_002702000 (A0A830D6V8), PHJA_002701600 (A0A830DAG9)
  L-gulono-1,4-lactone + O2 = L-ascorbate + H2O2 + H(+) [RHEA:32363]
Other members. Genes: PHJA_000229600 (A0A830B8Q7)
